# Monobactam biosynthesis - Bacillus pacificus
KEGG pathway bpac00261
Organism: Bacillus pacificus (Prokaryotes > Bacteria > Bacilli > Bacillus)
The steps and any description are KEGG's general ones. This genome's genes are matched to them by orthology.
Only part of this genome's gene assignments is listed here.
Class: Metabolism > Biosynthesis of other secondary metabolites

Monobactams are beta-lactam antibiotics containing a monocyclic beta-lactam nucleus, which is structurally different from penicillin and cephalosporin core structures with another fused ring. This diagram shows biosynthesis of nocardicin A, a naturally occurring monobactam, via the pentapeptide formed by condensation of L-4-hydroxyphenylglycine (L-pHPG), L-arginine and L-serine. Other naturally occurring monobactams are also shown but the biosynthetic pathway is not yet fully characterized. Sulfazecin and other 3-aminomonobactamic acid derivatives are derived from serine or threonine, and tabtoxinine-beta-lactam is a phytotoxin. Aztreonam, a synthetic monobactam originally isolated as SQ 26,180 from Chromobacterium violaceum, is the first clinically used monobactam.

Reactions:
- L-4-Hydroxyphenylglycine + L-Arginine + L-Serine => Nocardicin G. 5 ATP + 3 L-4-Hydroxyphenylglycine + L-Arginine + L-Serine + H2O <=> 5 AMP + 5 Diphosphate + Nocardicin G + L-4-Hydroxyphenylglycyl-L-arginine (R10880). Catalysed by MbtH protein: LMD38_14955.
- L-Aspartate => 4-Phospho-L-aspartate. ATP + L-Aspartate <=> ADP + 4-Phospho-L-aspartate (R00480, EC 2.7.2.4). Catalysed by aspartate kinase: dapG (LMD38_08130), LMD38_17580.
- Sulfate => Adenylyl sulfate. ATP + Sulfate <=> Diphosphate + Adenylyl sulfate (R00529, EC 2.7.7.4). Catalysed by sulfate adenylyltransferase: sat (LMD38_19235).
- Pyruvate + L-Aspartate 4-semialdehyde => (2S,4S)-4-Hydroxy-2,3,4,5-tetrahydrodipicolinate. L-Aspartate 4-semialdehyde + Pyruvate <=> (2S,4S)-4-Hydroxy-2,3,4,5-tetrahydrodipicolinate + H2O (R10147, EC 4.3.3.7). Catalysed by 4-hydroxy-tetrahydrodipicolinate synthase: dapA (LMD38_08135), dapA (LMD38_12925), LMD38_27085.
- (2S,4S)-4-Hydroxy-2,3,4,5-tetrahydrodipicolinate => 2,3,4,5-Tetrahydrodipicolinate. 2,3,4,5-Tetrahydrodipicolinate + NAD+ + H2O <=> (2S,4S)-4-Hydroxy-2,3,4,5-tetrahydrodipicolinate + NADH + H+ (R04198, EC 1.17.1.8). Catalysed by 4-hydroxy-tetrahydrodipicolinate reductase: dapB (LMD38_18690).
- (2S,4S)-4-Hydroxy-2,3,4,5-tetrahydrodipicolinate => 2,3,4,5-Tetrahydrodipicolinate. 2,3,4,5-Tetrahydrodipicolinate + NADP+ + H2O <=> (2S,4S)-4-Hydroxy-2,3,4,5-tetrahydrodipicolinate + NADPH + H+ (R04199, EC 1.17.1.8). Catalysed by 4-hydroxy-tetrahydrodipicolinate reductase: dapB.

Other genes on the map:
- asd (LMD38_08125): aspartate-semialdehyde dehydrogenase [K00133; EC 1.2.1.11]
- LMD38_14695: aspartate-semialdehyde dehydrogenase [K00133; EC 1.2.1.11]
